Pathway: Riboflavin metabolism - Kytococcus sedentarius
KEGG pathway kse00740
Organism: Kytococcus sedentarius (Prokaryotes > Bacteria > Actinomycetota > Kytococcus)
Genes are placed on KEGG's reference pathway by orthology. The organism may not use every step.
Class: Metabolism > Metabolism of cofactors and vitamins

Riboflavin biosynthesis, plants and bacteria, GTP => riboflavin/FMN/FAD (module M00125, partly present):
(1) GTP => 2,5-Diamino-6-(5-phospho-D-ribosylamino)pyrimidin-4(3H)-one. GTP + 4 H2O <=> Formate + 2,5-Diamino-6-(5-phospho-D-ribosylamino)pyrimidin-4(3H)-one + 2 Orthophosphate (R00425, EC 3.5.4.25). Catalysed by 3,4-dihydroxy 2-butanone 4-phosphate synthase / GTP cyclohydrolase II: Ksed_01570.
(2) 2,5-Diamino-6-(5-phospho-D-ribosylamino)pyrimidin-4(3H)-one => 5-Amino-6-(5'-phosphoribosylamino)uracil. 2,5-Diamino-6-(5-phospho-D-ribosylamino)pyrimidin-4(3H)-one + H2O <=> 5-Amino-6-(5'-phosphoribosylamino)uracil + Ammonia (R03459, EC 3.5.4.26). Catalysed by diaminohydroxyphosphoribosylaminopyrimidine deaminase / 5-amino-6-(5-phosphoribosylamino)uracil reductase: Ksed_01550.
(3) 5-Amino-6-(5'-phosphoribosylamino)uracil => 5-Amino-6-(5'-phospho-D-ribitylamino)uracil. 5-Amino-6-(5'-phospho-D-ribitylamino)uracil + NADP+ <=> 5-Amino-6-(5'-phosphoribosylamino)uracil + NADPH + H+ (R03458, EC 1.1.1.193). Catalysed by diaminohydroxyphosphoribosylaminopyrimidine deaminase / 5-amino-6-(5-phosphoribosylamino)uracil reductase: Ksed_01550.
(4) 5-Amino-6-(5'-phospho-D-ribitylamino)uracil => 5-Amino-6-(1-D-ribitylamino)uracil. Reaction R07280. No gene is listed for this step.
(5) New starting compound: D-Ribulose 5-phosphate => L-3,4-Dihydroxybutan-2-one 4-phosphate. D-Ribulose 5-phosphate <=> L-3,4-Dihydroxybutan-2-one 4-phosphate + Formate (R07281, EC 4.1.99.12). Catalysed by 3,4-dihydroxy 2-butanone 4-phosphate synthase / GTP cyclohydrolase II: Ksed_01570.
(6) 5-Amino-6-(1-D-ribitylamino)uracil + L-3,4-Dihydroxybutan-2-one 4-phosphate => 6,7-Dimethyl-8-(D-ribityl)lumazine. 5-Amino-6-(1-D-ribitylamino)uracil + L-3,4-Dihydroxybutan-2-one 4-phosphate <=> 6,7-Dimethyl-8-(D-ribityl)lumazine + 2 H2O + Orthophosphate (R04457, EC 2.5.1.78). Catalysed by 6,7-dimethyl-8-ribityllumazine synthase: Ksed_01580.
(7) 6,7-Dimethyl-8-(D-ribityl)lumazine => Riboflavin. 2 6,7-Dimethyl-8-(D-ribityl)lumazine <=> Riboflavin + 5-Amino-6-(1-D-ribitylamino)uracil (R00066, EC 2.5.1.9). Catalysed by riboflavin synthase: Ksed_01560.
(8) Riboflavin => FMN. ATP + Riboflavin <=> ADP + FMN (R00549, EC 2.7.1.26). Catalysed by riboflavin kinase / FMN adenylyltransferase: Ksed_11510.
(9) FMN => FAD. ATP + FMN <=> Diphosphate + FAD (R00161, EC 2.7.7.2). Catalysed by riboflavin kinase / FMN adenylyltransferase: Ksed_11510.

Further reactions:
* FMN => Reduced FMN. Reduced FMN + NADP+ <=> FMN + NADPH + H+ (R05706, EC 1.5.1.38). Catalysed by FMN reductase: Ksed_19780.
* Prenol => Dimethylallyl phosphate. Prenol + ATP <=> Dimethylallyl phosphate + ADP (R12897, EC 2.7.1.-). Catalysed by hydroxyethylthiazole kinase: Ksed_02960.

Compounds on the reference map, across all species:
FAD; GTP; FMN; D-Ribulose 5-phosphate; Dimethylallyl diphosphate; Riboflavin; Ribitol; Reduced riboflavin; 5-Amino-6-(5'-phosphoribosylamino)uracil; 2,5-Diamino-6-(5-phospho-D-ribosylamino)pyrimidin-4(3H)-one; FADH2; Prenol; Lumichrome; Reduced FMN; Dimethylbenzimidazole; 6,7-Dimethyl-8-(D-ribityl)lumazine; 5-Amino-6-(5'-phospho-D-ribitylamino)uracil; 5-Amino-6-(1-D-ribitylamino)uracil; 7-Hydroxy-6-methyl-8-ribityllumazine; L-3,4-Dihydroxybutan-2-one 4-phosphate; 2-Amino-5-formylamino-6-(5-phospho-D-ribosylamino)pyrimidin-4(3H)-one; 2,5-Diamino-6-(5-phospho-D-ribitylamino)pyrimidin-4(3H)-one; Dimethylallyl phosphate; Prenylated FMNH2

Related pathways:
* Pentose phosphate pathway; Pentose and glucuronate interconversions; Purine metabolism; Porphyrin metabolism; Terpenoid backbone biosynthesis
